cysteine biosynthesis I

Organism: Populus trichocarpa
Source: PoplarCyc Gramene table (computationally predicted pathway/genome database)

Reactions in order:
1. L-serine + acetyl-CoA => O-acetyl-L-serine + coenzyme A (EC 2.3.1.30; SERINE-O-ACETTRAN-RXN)
   enzyme: serine O-acetyltransferase, encoded by GDPS-47697, GDPS-48185, GDPS-53219, GDPS-48056, GDPS-53053
2. O-acetyl-L-serine + hydrogen sulfide => L-cysteine + acetate + H+ (EC 2.5.1.47; ACSERLY-RXN)
   enzyme: cysteine synthase, encoded by GDPS-48505, GDPS-50111, GDPS-50641, GDPS-47871, GDPS-51781, GDPS-52545, GDPS-47874, GDPS-51938, GDPS-51701, GDPS-49206, GDPS-51937, GDPS-49665, GDPS-49002, GDPS-48915, GDPS-49386

Genes (20): GDPS-47697, GDPS-48185, GDPS-53219, GDPS-48056, GDPS-53053, GDPS-48505, GDPS-50111, GDPS-50641, GDPS-47871, GDPS-51781, GDPS-52545, GDPS-47874, GDPS-51938, GDPS-51701, GDPS-49206, GDPS-51937, GDPS-49665, GDPS-49002, GDPS-48915, GDPS-49386

Identifier: CYSTSYN-PWY
Pathway class: L-cysteine Biosynthesis
Linked pathways: L-cysteine -> L-methionine biosynthesis I; L-serine -> serine biosynthesis
Evidence in the reference record: experimental

Summary (from the reference record of this pathway):
Cysteine biosynthesis represents the final step of sulfate assimilatory reduction and the sole entry point of reduced sulfur into an organic form in plants. Serine provides the amino acid backbone for cysteine synthesis which proceeds via the acetyl-activated intermediate O-acetylserine. Cysteine is not only a protein constituent, but a substrate for methionine biosynthesis, and a precursor for the synthesis of essential molecules such as glutathione, thiamine, biotin and coenzyme A. Both enzymes and the whole pathway occur in plastids, cytosol, and mitochondria. There are possible cross-talk and compensation of cysteine biosynthesis among the three subcellular locations[PMID 17293560]. Regulation mechanisms (reviewed in[PMID 16386330]): SAT activity limits the rate of cysteine formation. The cytosolic SAT isoforms are feedback inhibited by cysteine. In addition, SAT activity is regulated via the cysteine synthase complex (CSC) which consists of a dimmer of homotrimer SAT and a homodimer OAS-TL. By forming the complex, SAT becomes active whereas OAS-TL becomes inactive. When sulfide is in limited supply and OAS accumulates, it triggers the dissociation of the CSC complex. Thus SAT becomes inactive and consequently the consumption of serine and acetyl-CoA stops. The Arabidopsis genome contains five SAT genes and nine OAS-TL genes. SAT1, 3 and 5 are the predominantly expressed isoforms. The high Km of SAT2 and 4 suggests these two isoforms not likely important for cysteine biosynthesis in vivo[PMID 15579666]. OAS-TL A1, B and C are the three most expressed OAS-TL genes and the activities of the three isoforms have been characterized[PMID 10940562].
